A KEGG organism pathway
Organism: Chryseobacterium manosquense (Prokaryotes > Bacteria > Bacteroidota > Chryseobacterium)
Derived from the reference map by orthology, which does not show that the pathway is active here.
Only part of this genome's gene assignments is listed here.

Genes:
htpG (H0S70_12470): molecular chaperone HtpG [K04079]
H0S70_12055: Hsp20/alpha crystallin family protein [K13993]

This pathway is Protein processing in endoplasmic reticulum - Chryseobacterium manosquense.
KEGG pathway cmaq04141
Class: Genetic Information Processing > Folding, sorting and degradation

The endoplasmic reticulum (ER) is a subcellular organelle where proteins are folded with the help of lumenal chaperones. Newly synthesized peptides enter the ER via the sec61 pore and are glycosylated. Correctly folded proteins are packaged into transport vesicles that shuttle them to the Golgi complex. Misfolded proteins are retained within the ER lumen in complex with molecular chaperones. Proteins that are terminally misfolded bind to BiP and are directed toward degradation through the proteasome in a process called ER-associated degradation (ERAD). Accumulation of misfolded proteins in the ER causes ER stress and activates a signaling pathway called the unfolded protein response (UPR). In certain severe situations, however, the protective mechanisms activated by the UPR are not sufficient to restore normal ER function and cells die by apoptosis.
